D-alanine biosynthesis in Bradyrhizobium rifense

Class: Amino-acid biosynthesis. Proteins placed by automatic annotation (unreviewed entries).

Sub-pathway: D-alanine from L-alanine
Step 1 of 1: alanine racemase (EC 5.1.1.1). Genes: alr (FXB40_04285, A0A5D3KMT0)
  L-alanine = D-alanine [RHEA:20249]
